# Ribosome - Apilactobacillus kunkeei
KEGG pathway lku03010
Organism: Apilactobacillus kunkeei (Prokaryotes > Bacteria > Bacilli > Apilactobacillus)
Projected from a reference pathway through KEGG orthologs, so not all of it need apply to this organism.
Class: Genetic Information Processing > Translation

## Genes
  APS55_06195: 30S ribosomal protein S1 [K02945]
  APS55_05835: 30S ribosomal protein S2 [K02967]
  APS55_04895: 30S ribosomal protein S3 [K02982]
  APS55_07540: 30S ribosomal protein S4 [K02986]
  APS55_04950: 30S ribosomal protein S5 [K02988]
  APS55_02710: 30S ribosomal protein S6 [K02990]
  APS55_04850: 30S ribosomal protein S7 [K02992]
  APS55_04935: 30S ribosomal protein S8 [K02994]
  APS55_05030: 30S ribosomal protein S9 [K02996]
  APS55_04860: 30S ribosomal protein S10 [K02946]
  APS55_04990: 30S ribosomal protein S11 [K02948]
  APS55_04845: 30S ribosomal protein S12 [K02950]
  APS55_04985: 30S ribosomal protein S13 [K02952]
  rpsN (APS55_04930): 30S ribosomal protein S14 [K02954]
  APS55_05710: 30S ribosomal protein S15 [K02956]
  rpsP (APS55_06605): 30S ribosomal protein S16 [K02959]
  APS55_04910: 30S ribosomal protein S17 [K02961]
  APS55_02700: 30S ribosomal protein S18 [K02963]
  APS55_04885: 30S ribosomal protein S19 [K02965]
  APS55_05705: 30S ribosomal protein S20 [K02968]
  APS55_06050: 30S ribosomal protein S21 [K02970]
  APS55_00980: 50S ribosomal protein L1 [K02863]
  rplB (APS55_04880): 50S ribosomal protein L2 [K02886]
  APS55_04865: 50S ribosomal protein L3 [K02906]
  APS55_04870: 50S ribosomal protein L4 [K02926]
  APS55_04925: 50S ribosomal protein L5 [K02931]
  APS55_04940: 50S ribosomal protein L6 [K02933]
  rplL (APS55_00970): 50S ribosomal protein L7/L12 [K02935]
  APS55_02690: 50S ribosomal protein L9 [K02939]
  APS55_00975: 50S ribosomal protein L10 [K02864]
  APS55_00985: 50S ribosomal protein L11 [K02867]
  APS55_05025: 50S ribosomal protein L13 [K02871]
  APS55_04915: 50S ribosomal protein L14 [K02874]
  APS55_04960: 50S ribosomal protein L15 [K02876]
  APS55_04900: 50S ribosomal protein L16 [K02878]
  APS55_05000: 50S ribosomal protein L17 [K02879]
  APS55_04945: 50S ribosomal protein L18 [K02881]
  rplS (APS55_06625): 50S ribosomal protein L19 [K02884]
  APS55_06920: 50S ribosomal protein L20 [K02887]
  APS55_06420: 50S ribosomal protein L21 [K02888]
  APS55_04890: 50S ribosomal protein L22 [K02890]
  APS55_04875: 50S ribosomal protein L23 [K02892]
  APS55_04920: 50S ribosomal protein L24 [K02895]
  APS55_06430: 50S ribosomal protein L27 [K02899]
  APS55_06535: 50S ribosomal protein L28 [K02902]
  APS55_04905: 50S ribosomal protein L29 [K02904]
  APS55_04955: 50S ribosomal protein L30 [K02907]
  rpmE2 (APS55_01285): 50S ribosomal protein L31 type B [K02909]
  APS55_06870: 50S ribosomal protein L32 [K02911]
  APS55_06355: 50S ribosomal protein L33 [K02913]
  APS55_01000: 50S ribosomal protein L33 [K02913]
  APS55_02760: 50S ribosomal protein L34 [K02914]
  APS55_06925: 50S ribosomal protein L35 [K02916]
  rpmJ (APS55_04980): 50S ribosomal protein L36 [K02919]
  APS55_01180: 16S ribosomal RNA [K01977]
  APS55_07220: 16S ribosomal RNA [K01977]
  APS55_05280: 16S ribosomal RNA [K01977]
  APS55_01430: 16S ribosomal RNA [K01977]
  APS55_02390: 16S ribosomal RNA [K01977]
  APS55_01165: 23S ribosomal RNA [K01980]
  APS55_01425: 23S ribosomal RNA [K01980]
  APS55_02385: 23S ribosomal RNA [K01980]
  APS55_05295: 23S ribosomal RNA [K01980]
  APS55_07215: 23S ribosomal RNA [K01980]
  APS55_07210: 5S ribosomal RNA [K01985]
  APS55_01420: 5S ribosomal RNA [K01985]
  APS55_05300: 5S ribosomal RNA [K01985]
  APS55_02380: 5S ribosomal RNA [K01985]
  APS55_01160: 5S ribosomal RNA [K01985]
